External stimuli response > pathogen > defense mechanisms > WRKY33-dependent plant immunity > WRKY33-activating protein (SIB)
Oryza sativa ssp. indica, MapMan bin assignment (PLAZA 5.0)

Identifier: 26.9.3.3.2
Parent bin: External stimuli response > pathogen > defense mechanisms > WRKY33-dependent plant immunity

Genes assigned to this bin (5):
OsR498G0102179900.01 OsR498G0305830700.01 OsR498G0510767800.01 OsR498G0511089600.01 OsR498G0714992800.01
